Organism: Hymenobacter gelipurpurascens. Proteins placed by automatic annotation (unreviewed entries).

Member: dTDP-4-dehydrorhamnose 3,5-epimerase (EC 5.1.3.13). Genes: SAMN06265337_1627 (A0A212TKC3), SAMN06265337_3176 (A0A212UCS0)
  dTDP-4-dehydro-6-deoxy-alpha-D-glucose = dTDP-4-dehydro-beta-L-rhamnose [RHEA:16969]
Member: dTDP-4-dehydrorhamnose reductase (EC 1.1.1.133). Genes: SAMN06265337_2197 (A0A212TQ51), SAMN06265337_2812 (A0A212UAR6)
  dTDP-beta-L-rhamnose + NADP(+) = dTDP-4-dehydro-beta-L-rhamnose + NADPH + H(+) [RHEA:21796]

Pathway: dTDP-L-rhamnose biosynthesis (carbohydrate biosynthesis) in Hymenobacter gelipurpurascens.
